# Protein modification > targeting peptide maturation > endomembrane system > gamma secretase complex > component APH1

Organism: Asparagus officinalis
Source: MapMan bin assignment (PLAZA 5.0)

Genes assigned to this bin (1):
- evm.TU.AsparagusV1_02.477.V1.1

Identifier: 18.11.1.5.4
Parent bin: Protein modification > targeting peptide maturation > endomembrane system > gamma secretase complex
